Organism: Calamus simplicifolius
Source: MapMan bin assignment (PLAZA 5.0)

Genes assigned to this bin (2):
- CALSI_Maker00045054
- CALSI_Maker00038785

MapMan bin: Amino acid metabolism > biosynthesis > aspartate family > aspartate-derived amino acids > aspartate-semialdehyde dehydrogenase
Identifier: 4.1.2.2.2
Parent bin: Amino acid metabolism > biosynthesis > aspartate family > aspartate-derived amino acids
